Organism: Magnolia biondii
Source: MapMan bin assignment (PLAZA 5.0)

Translocator (2):
MBI16_g13586_MAGBIO, MBI07_g38301_MAGBIO

MapMan bin: Carbohydrate metabolism > sucrose metabolism > triose-phosphate translocation
Identifier: 3.1.1
Parent bin: Carbohydrate metabolism > sucrose metabolism
Child terms with annotated genes: Carbohydrate metabolism > sucrose metabolism > triose-phosphate translocation > triose phosphate:phosphate translocator (2)
